Organism: Mycobacterium szulgai. Proteins placed by automatic annotation (unreviewed entries).

Member: thymidylate synthase (EC 2.1.1.45). Genes: thyA (AWC27_15135, A0A1X2DHL0)
  dUMP + (6R)-5,10-methylene-5,6,7,8-tetrahydrofolate = 7,8-dihydrofolate + dTMP [RHEA:12104]
Member: thymidylate synthase (FAD) (EC 2.1.1.148). Genes: thyX (AWC27_15210, A0A1X2DHY0)
  dUMP + (6R)-5,10-methylene-5,6,7,8-tetrahydrofolate + NADPH + H(+) = dTMP + (6S)-5,6,7,8-tetrahydrofolate + NADP(+) [RHEA:29043]

Pathway: dTTP biosynthesis (pyrimidine metabolism) in Mycobacterium szulgai.
